MapMan bin: Vesicle trafficking > post-Golgi trafficking > target membrane fusion > membrane fusion complexes > R-type SNARE longin components > YKT6-group component
Species: Helianthus annuus
Database: MapMan bin assignment (PLAZA 5.0)
Identifier: 22.3.5.1.5.2
Parent bin: Vesicle trafficking > post-Golgi trafficking > target membrane fusion > membrane fusion complexes > R-type SNARE longin components

Genes assigned to this bin (4):
- HanXRQChr03g0092001
- HanXRQChr09g0243541
- HanXRQChr10g0314611
- HanXRQChr12g0357281
